One subsystem of ccrgem Chondrus 1.3, a genome-scale metabolic model of Chondrus crispus: 3 reactions and 8 genes.

reaction | equation | compartment | EC | gene rule | PMID
Chorismate pyruvatemutase | chorismate <=> prephenate | cytosol | - | (CHC_T00003833001_1) or (CHC_T00003465001_1) | -
Prephenate hydro-lyase (decarboxylating) | H+ + prephenate <=> H2O + CO2 + 2-oxo-3-phenylpropanoate | cytosol | - | CHC_T00003465001_1 | -
L-Phenylalanine:2-oxoglutarate aminotransferase | 2-oxo-3-phenylpropanoate + L-glutamate <=> 2-oxoglutarate + L-phenylalanine | cytosol | - | (CHC_T00009141001_1) or (CHC_T00009477001_1) or (CHC_T00008863001_1) or (CHC_T00005085001_1) or (CHC_T00003344001_1) or (CHC_T00006498001_1) | -

Subsystem: L-phenylalanine biosynthesis I